Organism: Akkermansia muciniphila ATCC BAA-835, genome GCF_000020225.1 (Verrucomicrobiota); 11 of 18 orthologous groups of one pathway present.

- Pgi, Glucose-6-phosphate isomerase (COG0166; EC 5.3.1.9): AMUC_RS10555 (WP_233420548.1, 512 aa)
  alpha-D-glucose 6-phosphate = beta-D-fructose 6-phosphate
- PfkA, 6-phosphofructokinase, ATP- or PPi-dependent (COG0205; EC 2.7.1.11;EC 2.7.1.90): AMUC_RS01180 (WP_012419269.1, 320 aa), AMUC_RS07935 (WP_012420518.1, 359 aa), AMUC_RS08925 (WP_012420704.1, 414 aa)
  beta-D-fructose 6-phosphate + ATP = beta-D-fructose 1,6-bisphosphate + ADP + H(+); beta-D-fructose 6-phosphate + diphosphate = beta-D-fructose 1,6-bisphosphate + phosphate + H(+)
- RbsK, 6-phosphofructokinase, ribokinase family (COG0524; EC 2.7.1.11): AMUC_RS00445 (WP_031929976.1, 320 aa), AMUC_RS10225 (WP_012420944.1, 320 aa)
  beta-D-fructose 6-phosphate + ATP = beta-D-fructose 1,6-bisphosphate + ADP + H(+)
- Fba, Fructose bisphosphate aldolase, class II (COG0191; EC 4.1.2.13): AMUC_RS03915 (WP_012419773.1, 343 aa)
  beta-D-fructose 1,6-bisphosphate = D-glyceraldehyde 3-phosphate + dihydroxyacetone phosphate
- TpiA, Triosephosphate isomerase (COG0149; EC 5.3.1.1): AMUC_RS03080 (WP_012419614.1, 254 aa)
  D-glyceraldehyde 3-phosphate = dihydroxyacetone phosphate
- GapA, Glyceraldehyde-3-phosphate dehydrogenase (COG0057; EC 1.2.1.12): AMUC_RS07575 (WP_012420455.1, 341 aa)
  D-glyceraldehyde 3-phosphate + phosphate + NAD(+) = (2R)-3-phospho-glyceroyl phosphate + NADH + H(+)
- Pgk, 3-phosphoglycerate kinase (COG0126; EC 2.7.2.3): AMUC_RS07580 (WP_012420456.1, 403 aa)
  (2R)-3-phosphoglycerate + ATP = (2R)-3-phospho-glyceroyl phosphate + ADP
- GpmA, Phosphoglycerate mutase, BPG-dependent (COG0588; EC 5.4.2.11): AMUC_RS13065 (WP_012419822.1, 601 aa)
  (2R)-2-phosphoglycerate = (2R)-3-phosphoglycerate
- GpmI, Phosphoglycerate mutase, BPG-independent (COG0696; EC 5.4.2.12): AMUC_RS01755 (WP_012419366.1, 514 aa)
  (2R)-2-phosphoglycerate = (2R)-3-phosphoglycerate
- Eno, Enolase (COG0148; EC 4.2.1.11): AMUC_RS04575 (WP_042448795.1, 426 aa), AMUC_RS06320 (WP_012420224.1, 426 aa)
  (2R)-2-phosphoglycerate = phosphoenolpyruvate + H2O
- PykF, Pyruvate kinase (COG0469; EC 2.7.1.40): AMUC_RS02385 (WP_012419484.1, 473 aa)
  pyruvate + ATP = phosphoenolpyruvate + ADP + H(+)
Not found in this genome: Glk (COG0837), Hxk (COG5026), OxdD (COG2140), Pfk2 (COG4809), Fba1 (COG3588), FbaB (COG1830), ApgM (COG3635)

Pathway or system: Glycolysis.
